Organism: Chryseobacterium polytrichastri. Proteins placed by automatic annotation (unreviewed entries).

Sub-pathway: D-glyceraldehyde 3-phosphate and glycerone phosphate from D-glucose
Step 2 of 4: glucose-6-phosphate isomerase (EC 5.3.1.9). Genes: pgi (SAMN05444267_101386, A0A1M6YKW1)
  alpha-D-glucose 6-phosphate = beta-D-fructose 6-phosphate [RHEA:11816]
Step 3 of 4: 6-phosphofructokinase (EC 2.7.1.11). Genes: pfkA (SAMN05444267_10302, A0A1M7EZK5)
  beta-D-fructose 6-phosphate + ATP = beta-D-fructose 1,6-bisphosphate + ADP + H(+) [RHEA:16109]
Step 4 of 4: fructose-bisphosphate aldolase (EC 4.1.2.13). Genes: SAMN05444267_102022 (A0A1M7BN10)
  beta-D-fructose 1,6-bisphosphate = D-glyceraldehyde 3-phosphate + dihydroxyacetone phosphate [RHEA:14729]

Sub-pathway: D-glyceraldehyde 3-phosphate from glycerone phosphate
Step 1 of 1: triose-phosphate isomerase (EC 5.3.1.1). Genes: tpiA (SAMN05444267_102116, A0A1M7C105)
  D-glyceraldehyde 3-phosphate = dihydroxyacetone phosphate [RHEA:18585]

Sub-pathway: pyruvate from D-glyceraldehyde 3-phosphate
Step 2 of 5: phosphoglycerate kinase (EC 2.7.2.3). Genes: pgk (SAMN05444267_102928, A0A1M7ETV0)
  (2R)-3-phosphoglycerate + ATP = (2R)-3-phospho-glyceroyl phosphate + ADP [RHEA:14801]
Step 3 of 5: phosphoglycerate mutase (2,3-diphosphoglycerate-dependent) (EC 5.4.2.11); phosphoglycerate mutase (2,3-diphosphoglycerate-independent) (EC 5.4.2.12). Genes: gpmI (SAMN05444267_104121, A0A1M7HLV7)
  (2R)-2-phosphoglycerate = (2R)-3-phosphoglycerate [RHEA:15901]
Step 4 of 5: phosphopyruvate hydratase (EC 4.2.1.11). Genes: eno (SAMN05444267_105328, A0A1M7JM10)
  (2R)-2-phosphoglycerate = phosphoenolpyruvate + H2O [RHEA:10164]
Step 5 of 5: pyruvate kinase (EC 2.7.1.40). Genes: SAMN05444267_103139 (A0A1M7FD17)
  pyruvate + ATP = phosphoenolpyruvate + ADP + H(+) [RHEA:18157]

Pathway: glycolysis (carbohydrate degradation) in Chryseobacterium polytrichastri.
